Organism: Brassica oleracea var. oleracea
Source: Boleracea_oleraceaCyc enzyme list, placed on PMN pathways by enzyme name (computationally predicted pathway/genome database)

Steps:
1. ammonium + L-glutamate + ATP => H+ + L-glutamine + ADP + phosphate (EC 6.3.1.2)
   enzyme: glutamine synthetase, encoded by Bo2g013150, Bo1g101640, Bo6g067170, Bo3g001150, Bo8g030490, Bo2g052760, Bo1g119140, Bo4g136670, Bo7g043480, Bo5g130530, Bo4g134700, Bo8g082540, Bo3g070270, Bo1g034320, Bo9g163050, Bo6g014300, Bo5g072700, Bo5g122570, Bo8g107520
2. 2 ATP + L-glutamine + hydrogen carbonate + H2O => L-glutamate + carbamoyl phosphate + 2 ADP + phosphate + 2 H+ (EC 6.3.5.5)
   enzyme: carbamoyl phosphate synthetase, encoded by Bo6g109090, Bo01383s010, Bo5g061100, Bo9g108260, Bo2g064190
3. L-ornithine + carbamoyl phosphate <=> H+ + L-citrulline + phosphate (EC 2.1.3.3)
   enzyme: ornithine carbamoyltransferase, encoded by Bo6g086430, Bo2g083680
   follows step 8
4. L-citrulline [in] => L-citrulline [out]
   enzyme: arginine/citrulline exchanger, encoded by Bo6g125820
5. L-citrulline [in] => L-citrulline [out]
   no enzyme is linked to this step in the database
6. H+ + L-citrulline + phosphate => L-ornithine + carbamoyl phosphate (EC 2.1.3.3)
   no enzyme is linked to this step in the database
7. L-ornithine [in] => L-ornithine [out]
   no enzyme is linked to this step in the database
8. L-ornithine [in] => L-ornithine [out]
   enzyme: ornithine/ornithine exchanger, encoded by Bo6g125820
9. carbamoyl phosphate + ADP + H2O + H+ <=> ammonium + hydrogen carbonate + ATP (EC 2.7.2.2)
   enzyme: carbamate kinase, encoded by Bo6g109090, Bo01383s010, Bo5g061100, Bo9g108260, Bo2g064190
   follows step 6

Genes (27): Bo2g013150, Bo1g101640, Bo6g067170, Bo3g001150, Bo8g030490, Bo2g052760, Bo1g119140, Bo4g136670, Bo7g043480, Bo5g130530, Bo4g134700, Bo8g082540, Bo3g070270, Bo1g034320, Bo9g163050, Bo6g014300, Bo5g072700, Bo5g122570, Bo8g107520, Bo6g109090, Bo01383s010, Bo5g061100, Bo9g108260, Bo2g064190, Bo6g086430, Bo2g083680, Bo6g125820

The pathway described above is: ornithine-citrulline shuttle

Identifier: PWY-7060
Pathway class: Photosynthesis
Linked pathways: CO2 -> Calvin-Benson-Bassham cycle

Summary (from the reference record of this pathway):
In plants photorespiratory glycine oxidation in leaf mitochondria yields ammonia in large amounts. The excessive amount of cytotoxic ammonia inside mitochondria is refixed into glutamate in the chloroplasts [PMID 19555410] since the critical enzyme glutamate synthase (GOGAT) is exclusively located in the chloroplasts. However our knowledge about how ammonia is shuffled from mitochondria into chloroplasts is incomplete. The original thoughts are that ammonia itself is either actively or passively transported into chloroplasts and it is in the chloroplasts where ammonia is refixed. Two other proposals emerged since the discovery of a mitochondrial localized glutamine synthase which suggested that ammonia is refixed into glutamine within mitochondria [PMID 15273293] and transported, in the form of either glutamine [PMID 16143558] or citrulline [PMID 15273293, 8278506] into chloroplasts thereafter. In the form of citrulline, the ornithine-citrulline shuttle not only transfers ammonia from mitochondria to chloroplasts, it also simultaneously transfers one molecule of CO2 that is released from photorespiration back into chloroplasts for refixation. However, this proposed dual-functional shuttle comes with an energy cost. Comparing to the conventional proposal of direct ammonia transfer, it would consume two additional molecules of ATP. On the other hand, the glutamine-glutamate shuttle although only transfers ammonia would not cost any additional energy [PMID 16143558]. Up to date, there is not enough evidence to distinguish which one(s) of the three scenarios operate in vivo.
